Organism: Thermaurantimonas aggregans. Proteins placed by automatic annotation (unreviewed entries).

Sub-pathway: L-threonine from L-aspartate
Step 1 of 5: aspartate kinase (EC 2.7.2.4). Genes: lysC (JCM31826_11630, A0A401XL26)
  L-aspartate + ATP = 4-phospho-L-aspartate + ADP [RHEA:23776]
Step 2 of 5: aspartate-semialdehyde dehydrogenase (EC 1.2.1.11). Genes: asd (JCM31826_22180, A0A401XNY6)
  L-aspartate 4-semialdehyde + phosphate + NADP(+) = 4-phospho-L-aspartate + NADPH + H(+) [RHEA:24284]

Pathway: L-threonine biosynthesis (amino-acid biosynthesis) in Thermaurantimonas aggregans.
